L-proline biosynthesis in Vibrio parahaemolyticus RIMD 2210633

Class: Amino-acid biosynthesis. Proteins placed by automatic annotation (unreviewed entries).

Sub-pathway: L-proline from L-glutamate 5-semialdehyde
Step 1 of 1: pyrroline-5-carboxylate reductase (EC 1.5.1.2). Genes: proC (VP2617, Q87LJ5)
  L-proline + NAD(+) = (S)-1-pyrroline-5-carboxylate + NADH + 2 H(+) [RHEA:14105]
  L-proline + NADP(+) = (S)-1-pyrroline-5-carboxylate + NADPH + 2 H(+) [RHEA:14109]
